# Peptidoglycan biosynthesis - Nocardia huaxiensis
KEGG pathway nhu00550
Organism: Nocardia huaxiensis (Prokaryotes > Bacteria > Actinomycetota > Nocardia)
Genes are placed on KEGG's reference pathway by orthology. The organism may not use every step.
Class: Metabolism > Glycan biosynthesis and metabolism

## Reactions
UDP-N-acetyl-alpha-D-glucosamine => UDP-N-acetyl-3-(1-carboxyvinyl)-D-glucosamine. Phosphoenolpyruvate + UDP-N-acetyl-alpha-D-glucosamine <=> UDP-N-acetyl-3-(1-carboxyvinyl)-D-glucosamine + Orthophosphate (R00660, EC 2.5.1.7). Catalysed by UDP-N-acetylglucosamine 1-carboxyvinyltransferase: murA (H0264_07650).
UDP-N-acetyl-3-(1-carboxyvinyl)-D-glucosamine => UDP-N-acetylmuramate. UDP-N-acetylmuramate + NAD+ <=> UDP-N-acetyl-3-(1-carboxyvinyl)-D-glucosamine + NADH + H+ (R03191, EC 1.3.1.98). Catalysed by UDP-N-acetylmuramate dehydrogenase: H0264_08205.
UDP-N-acetylmuramate => UDP-N-acetylmuramoyl-L-alanine. ATP + UDP-N-acetylmuramate + L-Alanine <=> ADP + Orthophosphate + UDP-N-acetylmuramoyl-L-alanine (R03193, EC 6.3.2.8). Catalysed by UDP-N-acetylmuramate--alanine ligase: H0264_16535.
UDP-N-acetylmuramoyl-L-alanine => UDP-N-acetylmuramoyl-L-alanyl-D-glutamate. ATP + UDP-N-acetylmuramoyl-L-alanine + D-Glutamate <=> ADP + Orthophosphate + UDP-N-acetylmuramoyl-L-alanyl-D-glutamate (R02783, EC 6.3.2.9). Catalysed by UDP-N-acetylmuramoylalanine--D-glutamate ligase: H0264_16525.
UDP-N-acetylmuramoyl-L-alanyl-gamma-D-glutamyl-L-lysine + D-Alanyl-D-alanine => UDPMurNAc(oyl-L-Ala-D-gamma-Glu-L-Lys-D-Ala-D-Ala). ATP + UDP-N-acetylmuramoyl-L-alanyl-gamma-D-glutamyl-L-lysine + D-Alanyl-D-alanine <=> ADP + Orthophosphate + UDPMurNAc(oyl-L-Ala-D-gamma-Glu-L-Lys-D-Ala-D-Ala) (R04573, EC 6.3.2.10). Catalysed by UDP-N-acetylmuramoyl-tripeptide--D-alanyl-D-alanine ligase: H0264_16515.
UDPMurNAc(oyl-L-Ala-D-gamma-Glu-L-Lys-D-Ala-D-Ala) + di-trans,poly-cis-Undecaprenyl phosphate => MurAc(oyl-L-Ala-D-gamma-Glu-L-Lys-D-Ala-D-Ala)-diphospho-undecaprenol. UDPMurNAc(oyl-L-Ala-D-gamma-Glu-L-Lys-D-Ala-D-Ala) + di-trans,poly-cis-Undecaprenyl phosphate <=> UMP + MurAc(oyl-L-Ala-D-gamma-Glu-L-Lys-D-Ala-D-Ala)-diphospho-undecaprenol (R05629, EC 2.7.8.13). Catalysed by phospho-N-acetylmuramoyl-pentapeptide-transferase: H0264_16520, H0264_34305.
MurAc(oyl-L-Ala-D-gamma-Glu-L-Lys-D-Ala-D-Ala)-diphospho-undecaprenol => Undecaprenyl-diphospho-N-acetylmuramoyl-(N-acetylglucosamine)-L-alanyl-gamma-D-glutamyl-L-lysyl-D-alanyl-D-alanine. MurAc(oyl-L-Ala-D-gamma-Glu-L-Lys-D-Ala-D-Ala)-diphospho-undecaprenol + UDP-N-acetyl-alpha-D-glucosamine <=> Undecaprenyl-diphospho-N-acetylmuramoyl-(N-acetylglucosamine)-L-alanyl-gamma-D-glutamyl-L-lysyl-D-alanyl-D-alanine + UDP (R05662, EC 2.4.1.227). Catalysed by UDP-N-acetylglucosamine--N-acetylmuramyl-(pentapeptide) pyrophosphoryl-undecaprenol N-acetylglucosamine transferase: H0264_13600.
Undecaprenyl-diphospho-N-acetylmuramoyl-(N-acetylglucosamine)-L-alanyl-gamma-D-glutamyl-L-lysyl-D-alanyl-D-alanine => Undecaprenyl-diphospho-N-acetylmuramoyl-(N-acetylglucosamine)-L-alanyl-D-isoglutaminyl-L-lysyl-D-alanyl-D-alanine. ATP + Undecaprenyl-diphospho-N-acetylmuramoyl-(N-acetylglucosamine)-L-alanyl-gamma-D-glutamyl-L-lysyl-D-alanyl-D-alanine + Ammonia <=> ADP + Orthophosphate + Undecaprenyl-diphospho-N-acetylmuramoyl-(N-acetylglucosamine)-L-alanyl-D-isoglutaminyl-L-lysyl-D-alanyl-D-alanine (R05030, EC 6.3.5.13). Catalysed by lipid II isoglutaminyl synthase (glutamine-hydrolysing): H0264_02710; lipid II isoglutaminyl synthase (glutamine-hydrolysing): H0264_02705.
UDP-N-acetylmuramoyl-L-alanyl-D-glutamate => UDP-N-acetylmuramoyl-L-alanyl-gamma-D-glutamyl-meso-2,6-diaminopimelate. ATP + UDP-N-acetylmuramoyl-L-alanyl-D-glutamate + meso-2,6-Diaminoheptanedioate <=> ADP + Orthophosphate + UDP-N-acetylmuramoyl-L-alanyl-gamma-D-glutamyl-meso-2,6-diaminopimelate (R02788, EC 6.3.2.13). Catalysed by UDP-N-acetylmuramoyl-L-alanyl-D-glutamate--2,6-diaminopimelate ligase: H0264_16510.
UDP-N-acetylmuramoyl-L-alanyl-gamma-D-glutamyl-meso-2,6-diaminopimelate + D-Alanyl-D-alanine => UDP-N-acetylmuramoyl-L-alanyl-D-glutamyl-6-carboxy-L-lysyl-D-alanyl-D-alanine. ATP + UDP-N-acetylmuramoyl-L-alanyl-gamma-D-glutamyl-meso-2,6-diaminopimelate + D-Alanyl-D-alanine <=> ADP + Orthophosphate + UDP-N-acetylmuramoyl-L-alanyl-D-glutamyl-6-carboxy-L-lysyl-D-alanyl-D-alanine (R04617, EC 6.3.2.10). Catalysed by UDP-N-acetylmuramoyl-tripeptide--D-alanyl-D-alanine ligase: H0264_16515.
UDP-N-acetylmuramoyl-L-alanyl-D-glutamyl-6-carboxy-L-lysyl-D-alanyl-D-alanine + di-trans,poly-cis-Undecaprenyl phosphate => Undecaprenyl-diphospho-N-acetylmuramoyl-L-alanyl-D-glutamyl-meso-2,6-diaminopimeloyl-D-alanyl-D-alanine. UDP-N-acetylmuramoyl-L-alanyl-D-glutamyl-6-carboxy-L-lysyl-D-alanyl-D-alanine + di-trans,poly-cis-Undecaprenyl phosphate <=> UMP + Undecaprenyl-diphospho-N-acetylmuramoyl-L-alanyl-D-glutamyl-meso-2,6-diaminopimeloyl-D-alanyl-D-alanine (R05630, EC 2.7.8.13). Catalysed by phospho-N-acetylmuramoyl-pentapeptide-transferase: H0264_16520, H0264_34305.
Undecaprenyl-diphospho-N-acetylmuramoyl-L-alanyl-D-glutamyl-meso-2,6-diaminopimeloyl-D-alanyl-D-alanine => Undecaprenyl-diphospho-N-acetylmuramoyl-(N-acetylglucosamine)-L-alanyl-D-glutamyl-meso-2,6-diaminopimeloyl-D-alanyl-D-alanine. Undecaprenyl-diphospho-N-acetylmuramoyl-L-alanyl-D-glutamyl-meso-2,6-diaminopimeloyl-D-alanyl-D-alanine + UDP-N-acetyl-alpha-D-glucosamine <=> Undecaprenyl-diphospho-N-acetylmuramoyl-(N-acetylglucosamine)-L-alanyl-D-glutamyl-meso-2,6-diaminopimeloyl-D-alanyl-D-alanine + UDP (R05032, EC 2.4.1.227). Catalysed by UDP-N-acetylglucosamine--N-acetylmuramyl-(pentapeptide) pyrophosphoryl-undecaprenol N-acetylglucosamine transferase: H0264_13600.
UDP-N-acetyl-3-(1-carboxyvinyl)-D-glucosamine => UDP-N-acetylmuramate. UDP-N-acetylmuramate + NADP+ <=> UDP-N-acetyl-3-(1-carboxyvinyl)-D-glucosamine + NADPH + H+ (R03192, EC 1.3.1.98). Catalysed by UDP-N-acetylmuramate dehydrogenase: H0264_08205.
D-Alanine <=> D-Alanyl-D-alanine. ATP + 2 D-Alanine <=> ADP + Orthophosphate + D-Alanyl-D-alanine (R01150, EC 6.3.2.4). Catalysed by D-alanine-D-alanine ligase: H0264_33000.
trans,trans-Farnesyl diphosphate => di-trans,poly-cis-Undecaprenyl diphosphate. trans,trans-Farnesyl diphosphate + 8 Isopentenyl diphosphate <=> di-trans,poly-cis-Undecaprenyl diphosphate + 8 Diphosphate (R06447, EC 2.5.1.31). Catalysed by undecaprenyl diphosphate synthase: H0264_14360.
di-trans,poly-cis-Undecaprenyl diphosphate => di-trans,poly-cis-Undecaprenyl phosphate. di-trans,poly-cis-Undecaprenyl diphosphate + H2O <=> di-trans,poly-cis-Undecaprenyl phosphate + Orthophosphate (R05627, EC 3.6.1.27). Catalysed by undecaprenyl-diphosphatase: H0264_23815.

## Other genes on the map
H0264_01400: FtsW/RodA/SpoVE family cell cycle protein [K03588; EC 2.4.99.28]
ftsW (H0264_16530): putative lipid II flippase FtsW [K03588; EC 2.4.99.28]
H0264_16505: penicillin-binding protein 2 [K03587; EC 3.4.16.4]
H0264_01395: penicillin-binding protein 2 [K05364]
H0264_06795: D-alanyl-D-alanine carboxypeptidase [K07258; EC 3.4.16.4]
dacB (H0264_03315): D-alanyl-D-alanine carboxypeptidase/D-alanyl-D-alanine-endopeptidase [K07259; EC 3.4.16.4, 3.4.21.-]
H0264_20435: M15 family metallopeptidase [K07260; EC 3.4.17.14]
